Organism: Halomonas urmiana. Proteins placed by automatic annotation (unreviewed entries).

Sub-pathway: dimethylallyl diphosphate from (2E)-4-hydroxy-3-methylbutenyl diphosphate
Step 1 of 1: 4-hydroxy-3-methylbut-2-enyl diphosphate reductase (EC 1.17.7.4). Genes: ispH (FEI13_11520, A0A5R8MG61)
  isopentenyl diphosphate + 2 oxidized [2Fe-2S]-[ferredoxin] + H2O = (2E)-4-hydroxy-3-methylbut-2-enyl diphosphate + 2 reduced [2Fe-2S]-[ferredoxin] + 2 H(+) [RHEA:24488]
  dimethylallyl diphosphate + 2 oxidized [2Fe-2S]-[ferredoxin] + H2O = (2E)-4-hydroxy-3-methylbut-2-enyl diphosphate + 2 reduced [2Fe-2S]-[ferredoxin] + 2 H(+) [RHEA:24825]

Sub-pathway: dimethylallyl diphosphate from isopentenyl diphosphate
Step 1 of 1: isopentenyl-diphosphate Delta-isomerase (EC 5.3.3.2). Genes: idi (FEI13_14275, A0A5R8MGE2)
  isopentenyl diphosphate = dimethylallyl diphosphate [RHEA:23284]

Pathway: dimethylallyl diphosphate biosynthesis (isoprenoid biosynthesis) in Halomonas urmiana.
